CDP-diacylglycerol biosynthesis in Heterobasidion irregulare TC 32-1

Class: Phospholipid metabolism. Proteins placed by automatic annotation (unreviewed entries).

Sub-pathway: CDP-diacylglycerol from sn-glycerol 3-phosphate
Step 3 of 3: phosphatidate cytidylyltransferase (EC 2.7.7.41). Genes: HETIRDRAFT_154917 (W4K4K3)
  a 1,2-diacyl-sn-glycero-3-phosphate + CTP + H(+) = a CDP-1,2-diacyl-sn-glycerol + diphosphate [RHEA:16229]

Not placed at a step:
Other members. Genes: HETIRDRAFT_317318 (W4K9H3)
